MapMan bin: RNA processing > organelle machinery > pre-mRNA splicing > plastidial RNA splicing > splicing factor (OTP51)
Species: Ceratophyllum demersum
Database: MapMan bin assignment (PLAZA 5.0)
Identifier: 16.11.4.1.4
Parent bin: RNA processing > organelle machinery > pre-mRNA splicing > plastidial RNA splicing

Genes assigned to this bin (1):
- CDE04G1903
